A KEGG organism pathway
Organism: Bacteroides xylanisolvens (Prokaryotes > Bacteria > Bacteroidota > Bacteroides)
Genes are placed on KEGG's reference pathway by orthology. The organism may not use every step.

Interactions and regulation (reference wiring, genes placed by orthology)
  BXY_19060 [MMAB] activates Cob(II)alamin by binding.
  Cobamide coenzyme activates BXY_12020 [MUT]/BXY_12030 [MUT].
  Cobamide coenzyme binds BXY_31400 [MMAA].
  BXY_31400 [MMAA] binds BXY_12020 [MUT]/BXY_12030 [MUT].

Genes
  BXY_41870: methionine synthase (B12-dependent) [K00548; EC 2.1.1.13]
  BXY_19060: ATP:cob(I)alamin adenosyltransferase [K00798; EC 2.5.1.17]
  BXY_12020: heterodimeric methylmalonyl-CoA mutase small subunit [K01847; EC 5.4.99.2]
  BXY_12030: heterodimeric methylmalonyl-CoA mutase large subunit precursor [K01847; EC 5.4.99.2]
  BXY_31400: GTPase [K07588; EC 3.6.5.-]

The pathway described above: Cobalamin transport and metabolism - Bacteroides xylanisolvens
KEGG pathway bxy04980
Class: Organismal Systems > Digestive system
